Organism: Kribbella voronezhensis. Proteins placed by automatic annotation (unreviewed entries).

Sub-pathway: L-cysteine from L-homocysteine and L-serine
Step 1 of 2: cystathionine beta-synthase (EC 4.2.1.22). Genes: EV138_4983 (A0A4R7TIN1)
  L-homocysteine + L-serine = L,L-cystathionine + H2O [RHEA:10112]

Pathway: L-cysteine biosynthesis (amino-acid biosynthesis) in Kribbella voronezhensis.
